EMBL GEMs Thiohalomonas denitrificans HLD2: Vitamins and Cofactor Biosynthesis
Organism: Thiohalomonas denitrificans HLD2
3 reactions and 3 genes.
The model file names no subsystems; reactions are grouped by the subsystem or pathway that their identifiers have in BiGG, VMH, KEGG or MetaCyc, so a group may be only a fragment of its pathway.

- 4-Amino-5-hydroxymethyl-2-methylpyrimidine + CTP → 4-Amino-2-methyl-5-phosphomethylpyrimidine + CDP + H+ in the cytosol. Hydroxymethylpyrimidine kinase (CTP), encoded by WP_092995437.1.
- D-4'-Phosphopantothenate + CTP + L-Cysteine → N-((R)-4-Phosphopantothenoyl)-L-cysteine + CDP + H+ + Phosphate in the cytosol. Phosphopantothenate-cysteine ligase (EC 6.3.2.5), encoded by WP_092996890.1.
- 3 Menaquinone 8 + Protoporphyrinogen IX → 3 Menaquinol 8 + Protoporphyrin in the cytosol. Protoporphyrinogen oxidase (anaerobic, menaquinone), encoded by WP_092993177.1.